# RNA processing > organelle machinery > ribonuclease activities

Organism: Cucumis sativus L.
Source: MapMan bin assignment (PLAZA 5.0)

RNA processing > organelle machinery > ribonuclease activities > polynucleotide phosphorylase (PNP) (2):
CsaV3_3G040620 CsaV3_3G042650

RNA processing > organelle machinery > ribonuclease activities > exoribonuclease (RNase R) (1):
CsaV3_4G025060

RNA processing > organelle machinery > ribonuclease activities > endoribonuclease (RNase E) (1):
- CsaV3_2G010080

RNA processing > organelle machinery > ribonuclease activities > exo-/endoribonuclease (RNase J) (1):
CsaV3_1G000660

RNA processing > organelle machinery > ribonuclease activities > endoribonuclease (CSP41) (2):
CsaV3_4G030580, CsaV3_6G036810

RNA processing > organelle machinery > ribonuclease activities > exoribonuclease (ERIL) (1):
- CsaV3_4G033360

RNA processing > organelle machinery > ribonuclease activities > endoribonuclease (MNU) (1):
- CsaV3_2G018000

RNA processing > organelle machinery > ribonuclease activities > endoribonuclease (RNC3/4) (1):
- CsaV3_3G043900

RNA processing > organelle machinery > ribonuclease activities > endoribonuclease (YbeY) (1):
- CsaV3_3G048450

Identifier: 16.11.1
Parent bin: RNA processing > organelle machinery
Child terms with annotated genes: RNA processing > organelle machinery > ribonuclease activities > polynucleotide phosphorylase (PNP) (2); RNA processing > organelle machinery > ribonuclease activities > exoribonuclease (RNase R) (1); RNA processing > organelle machinery > ribonuclease activities > endoribonuclease (RNase E) (1); RNA processing > organelle machinery > ribonuclease activities > exo-/endoribonuclease (RNase J) (1); RNA processing > organelle machinery > ribonuclease activities > endoribonuclease (CSP41) (2); RNA processing > organelle machinery > ribonuclease activities > exoribonuclease (ERIL) (1); RNA processing > organelle machinery > ribonuclease activities > endoribonuclease (MNU) (1); RNA processing > organelle machinery > ribonuclease activities > endoribonuclease (RNC3/4) (1); RNA processing > organelle machinery > ribonuclease activities > endoribonuclease (YbeY) (1)
